Exopolysaccharide biosynthesis - Brevibacillus formosus
KEGG pathway bfm00543
Organism: Brevibacillus formosus (Prokaryotes > Bacteria > Bacilli > Brevibacillus)
Derived from the reference map by orthology, which does not show that the pathway is active here.
Class: Metabolism > Glycan biosynthesis and metabolism

Extracellular polysaccharides or exopolysaccharides (EPS) are diverse macromolecules synthesized by microorganisms and secreted into the surrounding environment. Major parts of biofilms for bacterial communities are formed by exopolysaccharides, such as colonic acid, alginate, Psl polysaccharide, poly-N-acetyl-glucosamine and vibrio polysaccharide. Other examples of EPSs include amylovoran and stewartan in plant-pathogenic bacteria, as well as industrially used xanthan.

## Genes
  BP422_22780: undecaprenyl-phosphate alpha-N-acetylglucosaminyl 1-phosphate transferase [K02851; EC 2.7.8.33, 2.7.8.35]
  BP422_28910: undecaprenyl-phosphate alpha-N-acetylglucosaminyl 1-phosphate transferase [K02851; EC 2.7.8.33, 2.7.8.35]
  BP422_26400: serine O-acetyltransferase [K00640; EC 2.3.1.30]
